Carbohydrate-active enzymes of one genome, by CAZy family (locus or protein name [GenBank protein]).
Glycoside Hydrolases (GH) in 69 proteins; GlycosylTransferases (GT) in 39 proteins; Polysaccharide Lyases (PL) in 1 proteins; Carbohydrate Esterases (CE) in 5 proteins; Carbohydrate-Binding Modules (CBM) in 10 proteins

GH1
  OIX89_13425 [WAT54056.1]
  OIX89_16175 (AscB) [WAT54559.1]
  OIX89_14825 [WAT54309.1]
  OIX89_13510 [WAT54073.1]
  OIX89_19865 [WAT55211.1]
  OIX89_12500 [WAT58756.1]
  OIX89_11600 (BglA) [WAT58591.1]
  OIX89_20830 [WAT55384.1]
  OIX89_26465 [WAT56421.1]
GH2
  OIX89_21950 [WAT55588.1]
  OIX89_27360 (LacZ) [WAT59380.1]
GH3
  OIX89_16215 (BglX) [WAT54567.1]
  OIX89_24835 (NagZ) [WAT56121.1]
GH4
  OIX89_23740 [WAT55914.1]
  OIX89_07795 [WAT57887.1]
  OIX89_05775 [WAT57529.1]
  OIX89_21490 [WAT55501.1]
  OIX89_08190 [WAT57952.1]
GH5+CBM35
  OIX89_13420 [WAT54055.1]
GH8
  OIX89_08955 (BcsZ) [WAT58093.1]
  OIX89_08915 [WAT58085.1]
GH13
  OIX89_05055 (TreC) [WAT57398.1]
  OIX89_20510 [WAT55327.1]
  OIX89_17250 (AmyA) [WAT54752.1]
  OIX89_08665 [WAT58039.1]
GH18
  OIX89_23915 [WAT55948.1]
GH19
  OIX89_13910 [WAT54142.1]
GH23
  OIX89_14520 (MltF) [WAT54249.1]
  OIX89_26110 [WAT56353.1]
  OIX89_04010 (SltY) [WAT57215.1]
  OIX89_17885 (EmtA) [WAT54863.1]
  OIX89_06075 [WAT57583.1]
  OIX89_11340 (MltC) [WAT59026.1]
GH23+CBM50+CBM50
  OIX89_02825 (MltD) [WAT57000.1]
GH24
  OIX89_14095 [WAT54176.1]
  OIX89_26215 [WAT56374.1]
  OIX89_24555 [WAT56067.1]
GH31
  OIX89_08180 (YicI) [WAT57950.1]
  OIX89_26440 [WAT56417.1]
GH32
  OIX89_01290 [WAT56720.1]
  OIX89_12440 [WAT59036.1]
GH33
  OIX89_21835 [WAT55567.1]
GH36
  OIX89_07270 [WAT57789.1]
GH37
  OIX89_17905 [WAT54867.1]
  OIX89_09015 [WAT58104.1]
GH39
  OIX89_16535 [WAT54624.1]
GH42
  OIX89_05250 [WAT57436.1]
  OIX89_01745 [WAT56803.1]
GH43
  OIX89_03405 [WAT57100.1]
GH43+CBM91
  OIX89_04755 [WAT57346.1]
  OIX89_10790 [WAT58442.1]
GH53
  OIX89_01750 [WAT56804.1]
GH77
  OIX89_09450 (MalQ) [WAT58187.1]
GH78
  OIX89_20255 [WAT55283.1]
GH102
  OIX89_12930 (MltA) [WAT58836.1]
GH103
  OIX89_13590 (MltB) [WAT54089.1]
GH105
  OIX89_17415 [WAT54777.1]
GH186
  OIX89_25040 (MdoG) [WAT56158.1]
  OIX89_19955 [WAT55227.1]
GHnc
  OIX89_27995 [WAT59265.1]
  OIX89_08670 [WAT58040.1]
  OIX89_29125 [WAT59485.1]
  OIX89_11880 [WAT58642.1]
  OIX89_23410 [WAT55852.1]
  OIX89_24880 (YceG) [WAT56129.1]
GT2
  OIX89_08420 [WAT57993.1]
  OIX89_16635 [WAT54644.1]
  OIX89_08495 [WAT59012.1]
  OIX89_08945 (BcsA) [WAT58091.1]
  OIX89_16515 [WAT54620.1]
  OIX89_08430 [WAT57995.1]
  OIX89_09140 (ArnC) [WAT58127.1]
  OIX89_16530 [WAT54623.1]
  OIX89_16630 [WAT54643.1]
  OIX89_05725 (PgaC) [WAT57520.1]
  OIX89_25035 (MdoH) [WAT56157.1]
  OIX89_08895 (BcsA) [WAT58081.1]
GT4
  OIX89_08440 [WAT57997.1]
  OIX89_08435 [WAT57996.1]
  OIX89_16520 (fragment) [WAT54621.1]
GT5
  OIX89_09395 (GlgA) [WAT58176.1]
GT9
  OIX89_08455 [WAT58000.1]
  OIX89_08475 (RfaF) [WAT58004.1]
  OIX89_24195 [WAT59161.1]
  OIX89_08445 (RfaQ) [WAT57998.1]
  OIX89_08470 (RfaC) [WAT58003.1]
GT19
  OIX89_02980 (LpxB) [WAT57023.1]
GT20
  OIX89_17400 (OtsA) [WAT54774.1]
GT26
  OIX89_06820 (RffM) [WAT57709.1]
GT28
  OIX89_03505 (MurG) [WAT57119.1]
GT30
  OIX89_08425 (WaaA) [WAT57994.1]
GT35
  OIX89_09445 (MalP) [WAT58186.1]
  OIX89_25410 [WAT56220.1]
  OIX89_09400 (GlgP) [WAT58177.1]
GT51
  OIX89_14670 (PbpC) [WAT54279.1]
  OIX89_09545 (MrcA) [WAT58206.1]
  OIX89_03135 (MrcB) [WAT57053.1]
  OIX89_10325 (MtgA) [WAT58355.1]
GT56
  OIX89_06830 [WAT57711.1]
GT73
  OIX89_08465 [WAT58002.1]
GT83
  OIX89_09155 (ArnT) [WAT58130.1]
GT119
  OIX89_00490 (MrdB) [WAT56573.1]
  OIX89_03510 (FtsW) [WAT57120.1]
GT120
  OIX89_06825 (WzyE) [WAT57710.1]
PL22
  OIX89_12410 [WAT58742.1]
CE4
  OIX89_20755 (PuuE) [WAT55371.1]
CE4+GH153
  OIX89_05720 (PgaB) [WAT57519.1]
CE8
  OIX89_26765 [WAT56479.1]
CE9
  OIX89_00330 (NagA) [WAT56551.1]
CE11
  OIX89_03475 (LpxC) [WAT57113.1]
CBM34+GH13
  OIX89_02195 (MalZ) [WAT56890.1]
CBM48+GH13
  OIX89_09385 (GlgX) [WAT58174.1]
  OIX89_09380 (GlgB) [WAT58173.1]
CBM50
  OIX89_17505 (MepM) [WAT54794.1]
  OIX89_13245 (NlpD) [WAT58896.1]
  OIX89_11675 (ActS) [WAT58605.1]

Name of this entry: Klebsiella variicola 2022CK-00565.